# Multi-process regulation > Programmed Cell Death (PCD) system

Organism: Ananas comosus
Source: MapMan bin assignment (PLAZA 5.0)

Multi-process regulation > Programmed Cell Death (PCD) system > PCD regulatory protein (LSD/LOL) (4):
- Aco005061
- Aco007447
- LOC109714959 (protein LOL3-like)
- LOC109728486 (protein LSD1)

Multi-process regulation > Programmed Cell Death (PCD) system > PCD regulatory factor (ILP) (2):
- LOC109712405 (uncharacterized LOC109712405)
- Aco006157

Multi-process regulation > Programmed Cell Death (PCD) system > PCD regulatory protein (CAD1) (2):
- Aco006031
- Aco012543

Multi-process regulation > Programmed Cell Death (PCD) system > PCD regulatory protein (NSL1) (1):
- LOC109722376 (MACPF domain-containing protein NSL1-like)

Multi-process regulation > Programmed Cell Death (PCD) system > LSD-interacting PCD regulatory protein (GILP) (2):
- LOC109726159 (lipopolysaccharide-induced tumor necrosis factor-alpha factor-like)
- Aco003618

Multi-process regulation > Programmed Cell Death (PCD) system > PCD suppressor (BI-1) (1):
LOC109727486

Multi-process regulation > Programmed Cell Death (PCD) system > vacuole-mediated cell death (12):
Aco005776, Aco005846, Aco009559, Aco013521, Aco016275, Aco018520, Aco022928, Aco026572, LOC109708142, LOC109712926, LOC109722782, LOC109728357

Multi-process regulation > Programmed Cell Death (PCD) system > PCD suppressor (BON) (2):
Aco002397, Aco019056

Multi-process regulation > Programmed Cell Death (PCD) system > BON-interacting PCD co-suppressor (BAP) (1):
Aco023411

Multi-process regulation > Programmed Cell Death (PCD) system > CPR5-CKI signalling pathway (1):
- LOC109725490 (protein CPR-5)

Identifier: 27.2
Parent bin: Multi-process regulation
Child terms with annotated genes: Multi-process regulation > Programmed Cell Death (PCD) system > PCD regulatory protein (LSD/LOL) (4); Multi-process regulation > Programmed Cell Death (PCD) system > PCD regulatory factor (ILP) (2); Multi-process regulation > Programmed Cell Death (PCD) system > PCD regulatory protein (CAD1) (2); Multi-process regulation > Programmed Cell Death (PCD) system > PCD regulatory protein (NSL1) (1); Multi-process regulation > Programmed Cell Death (PCD) system > LSD-interacting PCD regulatory protein (GILP) (2); Multi-process regulation > Programmed Cell Death (PCD) system > PCD suppressor (BI-1) (1); Multi-process regulation > Programmed Cell Death (PCD) system > vacuole-mediated cell death (12); Multi-process regulation > Programmed Cell Death (PCD) system > PCD suppressor (BON) (2); Multi-process regulation > Programmed Cell Death (PCD) system > BON-interacting PCD co-suppressor (BAP) (1); Multi-process regulation > Programmed Cell Death (PCD) system > CPR5-CKI signalling pathway (1)
